Alpha-ribazole biosynthesis in Dehalogenimonas formicexedens

Class: Nucleoside biosynthesis. Proteins placed by automatic annotation (unreviewed entries).

Sub-pathway: alpha-ribazole from 5,6-dimethylbenzimidazole
Step 1 of 2: nicotinate-nucleotide--dimethylbenzimidazole phosphoribosyltransferase (EC 2.4.2.21). Genes: cobU (Dform_00444, A0A1P8F5U0), cobU (Dform_00898, A0A1P8F703)
  5,6-dimethylbenzimidazole + nicotinate beta-D-ribonucleotide = alpha-ribazole 5'-phosphate + nicotinate + H(+) [RHEA:11196]
